EMBL GEMs Owenweeksia hongkongensis DSM 17368: Methionine Metabolism
Organism: Owenweeksia hongkongensis DSM 17368
17 reactions and 12 genes.
The model file names no subsystems; reactions are grouped by the subsystem or pathway that their identifiers have in BiGG, VMH, KEGG or MetaCyc, so a group may be only a fragment of its pathway.

- S-Adenosyl-L-homocysteine + H2O <=> Adenosine + L-Homocysteine in the cytosol. Adenosylhomocysteinase (EC 3.3.1.1), encoded by WP_014203164.1.
- L-Homocysteine + L-Serine => L-Cystathionine + H2O in the cytosol. Cystathionine beta synthase (EC 4.2.1.22), encoded by WP_014201282.1 or WP_041628152.1.
- L-Cystathionine + H2O => 2-Oxobutanoate + L-Cysteine + Ammonium in the cytosol. Cystathionine g lyase (EC 4.4.1.1), encoded by WP_014202458.1.
- L-Cysteine + O Acetyl L homoserine => Acetate + L-Cystathionine + H+ in the cytosol. Metb1 (EC 2.5.1.48), encoded by WP_014202458.1.
- L-Cysteine + O-Succinyl-L-homoserine => L-Cystathionine + H+ + Succinate in the cytosol. O-succinylhomoserine lyase (L-cysteine) (EC 2.5.1.48), encoded by WP_014202458.1.
- 5-Methyltetrahydrofolate + L-Homocysteine => H+ + L-Methionine + 5,6,7,8-Tetrahydrofolate in the cytosol. Methionine synthase (EC 2.1.1.13), encoded by WP_041627673.1.
- ATP + H2O + L-Methionine => S-Adenosyl-L-methionine + Phosphate + Diphosphate in the cytosol. Methionine adenosyltransferase (EC 2.5.1.6), encoded by WP_014203451.1.
- Hydrogen peroxide + L-Methionine => H2O + L-Methionine Sulfoxide in the cytosol. Methionine oxidation (spontaneous), spontaneous (no gene).
- L-Methionine Sulfoxide + Reduced thioredoxin => H2O + L-Methionine + Oxidized thioredoxin in the cytosol. L-methionine-S-oxide reductase (EC 1.8.4.14), encoded by WP_014202750.1 or (WP_014200822.1 and WP_014202750.1) or (WP_014202750.1 and WP_014203050.1) or (WP_014202750.1 and WP_014203482.1).
- Hydrogen peroxide + L-Methionine => H2O + L-methionine-R-sulfoxide in the cytosol. Methionine oxidation 2 (spontaneous), spontaneous (no gene).
- L-methionine-R-sulfoxide + Reduced thioredoxin => H2O + L-Methionine + Oxidized thioredoxin in the cytosol. L-methionine-R-sulfoxide reductase (EC 1.8.4.14), encoded by WP_014200762.1 or WP_014202750.1 or (WP_014200762.1 and WP_014200822.1) or (WP_014200762.1 and WP_014203050.1) or (WP_014200762.1 and WP_014203482.1).
- 5-Methyltetrahydrofolate + L-Homocysteine => L-Methionine + 5,6,7,8-Tetrahydrofolate in the cytosol. METS (EC 2.1.1.13), encoded by WP_041627673.1.
- Acetyl-CoA + L-Homoserine <=> CoA + O Acetyl L homoserine in the cytosol. Homoserine O trans acetylase (EC 2.3.1.31), no gene assigned.
- Hydrogen sulfide + O Acetyl L homoserine => Acetate + H+ + L-Homocysteine in the cytosol. O acetylhomoserine  thiol  lyase (EC 2.5.1.49), encoded by WP_014202458.1.
- L-Homoserine + Succinyl-CoA => CoA + O-Succinyl-L-homoserine in the cytosol. Homoserine O-succinyltransferase (EC 2.3.1.46), no gene assigned.
- Hydrogen sulfide + O-Succinyl-L-homoserine => H+ + L-Homocysteine + Succinate in the cytosol. O-succinylhomoserine lyase (H2S) (EC 2.5.1.48), encoded by WP_014202458.1.
- H2O + O-Succinyl-L-homoserine => 2-Oxobutanoate + H+ + Ammonium + Succinate in the cytosol. O succinylhomoserine lyase  elimination   reversible (EC 4.2.99.9), encoded by WP_014202458.1 or WP_014202907.1.

Genes: WP_014203164.1, WP_014202458.1, WP_014201282.1, WP_041628152.1, WP_014203451.1, WP_041627673.1, WP_014202750.1, WP_014200822.1, WP_014203050.1, WP_014203482.1, WP_014200762.1, WP_014202907.1